Cellular respiration > pyruvate oxidation
Zoysia japonica ssp. nagirizaki, MapMan bin assignment (PLAZA 5.0)

Identifier: 2.2
Parent bin: Cellular respiration
Child terms with annotated genes: Cellular respiration > pyruvate oxidation > mitochondrial pyruvate dehydrogenase complex (13)

Cellular respiration > pyruvate oxidation > mitochondrial pyruvate dehydrogenase complex (13):
- Zjn_sc00001.1.g02580.1.sm.mkhc
- Zjn_sc00002.1.g00470.1.sm.mkhc
- Zjn_sc00005.1.g01570.1.sm.mkhc
- Zjn_sc00007.1.g05320.1.sm.mkhc
- Zjn_sc00013.1.g07700.1.sm.mkhc
- Zjn_sc00016.1.g03830.1.sm.mkhc
- Zjn_sc00022.1.g01810.1.sm.mkhc
- Zjn_sc00044.1.g03190.1.sm.mkhc
- Zjn_sc00127.1.g00600.1.am.mkhc
- Zjn_sc00131.1.g00130.1.sm.mkhc
- Zjn_sc00141.1.g00980.1.sm.mkhc
- Zjn_sc00152.1.g00140.1.sm.mkhc
- Zjn_sc00155.1.g00320.1.sm.mkhc
